# Glyoxylate and dicarboxylate metabolism - Magallana gigas (Pacific oyster)
KEGG pathway crg00630
Organism: Magallana gigas (Pacific oyster) (Eukaryotes > Animals > other Protostomes > Mollusks)
The steps and any description are KEGG's general ones. This genome's genes are matched to them by orthology.
Class: Metabolism > Carbohydrate metabolism

## Propanoyl-CoA metabolism, propanoyl-CoA => succinyl-CoA (module M00741, complete in this genome)
1) Propanoyl-CoA => (S)-Methylmalonyl-CoA. ATP + Propanoyl-CoA + HCO3- <=> ADP + Orthophosphate + (S)-Methylmalonyl-CoA (R01859, EC 6.4.1.3). Catalysed by propionyl-CoA carboxylase alpha subunit: 105330479; propionyl-CoA carboxylase beta subunit: 105329204.
2) (S)-Methylmalonyl-CoA => (R)-Methylmalonyl-CoA. (R)-Methylmalonyl-CoA <=> (S)-Methylmalonyl-CoA (R02765, EC 5.1.99.1). Catalysed by methylmalonyl-CoA/ethylmalonyl-CoA epimerase: 105324487.
3) (R)-Methylmalonyl-CoA <=> Succinyl-CoA (R00833, EC 5.4.99.2). Catalysed by methylmalonyl-CoA mutase: 105323160.

## Photorespiration (module M00532, partly present)
1) D-Ribulose 1,5-bisphosphate => 2-Phosphoglycolate + 3-Phospho-D-glycerate. Reaction R03140. No gene is listed for this step.
2) 2-Phosphoglycolate => Glycolate. 2-Phosphoglycolate + H2O <=> Glycolate + Orthophosphate (R01334, EC 3.1.3.18). Catalysed by phosphoglycolate phosphatase: 105319222, 105324313, 117691077.
3) Glycolate + Oxygen <=> Glyoxylate + Hydrogen peroxide. Reaction R00475. No gene is listed for this step.
4) Hydrogen peroxide => Oxygen. 2 Hydrogen peroxide <=> Oxygen + 2 H2O (R00009, EC 1.11.1.6). Catalysed by catalase: 105339901, 105339902.
5) From the product of step 3: Glyoxylate + L-Glutamate => 2-Oxoglutarate + Glycine. Glycine + 2-Oxoglutarate <=> Glyoxylate + L-Glutamate (R00372, EC 2.6.1.44). Catalysed by alanine-glyoxylate transaminase / (R)-3-amino-2-methylpropionate-pyruvate transaminase: 105338391; alanine-glyoxylate transaminase / serine-glyoxylate transaminase / serine-pyruvate transaminase: 105331916.
- Alternative to step 5: Glyoxylate => Glycine. L-Alanine + Glyoxylate <=> Pyruvate + Glycine (R00369, EC 2.6.1.44). Catalysed by alanine-glyoxylate transaminase / (R)-3-amino-2-methylpropionate-pyruvate transaminase: 105338391; alanine-glyoxylate transaminase / serine-glyoxylate transaminase / serine-pyruvate transaminase: 105331916.
6) Glycine => L-Serine. 5,10-Methylenetetrahydrofolate + Glycine + H2O <=> Tetrahydrofolate + L-Serine (R00945, EC 2.1.2.1). Catalysed by glycine hydroxymethyltransferase: 105323187, 105333843.
7) L-Serine + Glyoxylate <=> Hydroxypyruvate + Glycine (R00588, EC 2.6.1.45). Catalysed by alanine-glyoxylate transaminase / serine-glyoxylate transaminase / serine-pyruvate transaminase: 105331916.
8) Hydroxypyruvate => D-Glycerate. D-Glycerate + NAD+ <=> Hydroxypyruvate + NADH + H+ (R01388, EC 1.1.1.81). Catalysed by glyoxylate/hydroxypyruvate reductase: 105336882, 105338913, 105340243, 105341870, 105343645. Alternatively: D-Glycerate + NADP+ <=> Hydroxypyruvate + NADPH + H+ (R01392, EC 1.1.1.79, 1.1.1.81). Catalysed by glyoxylate/hydroxypyruvate reductase: 105336882, 105338913, 105340243, 105341870, 105343645.
9) D-Glycerate => 3-Phospho-D-glycerate. Reaction R01514. No gene is listed for this step.
10) From the product of step 7: Glycine => Ammonia. Glycine + Tetrahydrofolate + NAD+ <=> 5,10-Methylenetetrahydrofolate + Ammonia + CO2 + NADH + H+ (R01221, EC 1.4.1.27). Catalysed by glycine cleavage system P protein (glycine dehydrogenase): 105333668; dihydrolipoyl dehydrogenase: 105339502; glycine cleavage system T protein (aminomethyltransferase): 105333231, 117685666; glycine cleavage system H protein: 105338616.

## Glyoxylate cycle (module M00012, partly present)
1) Acetyl-CoA + Oxaloacetate <=> Citrate. Citrate + CoA <=> Acetyl-CoA + H2O + Oxaloacetate (R00351, EC 2.3.3.1). Catalysed by citrate synthase: 105328869.
2) Citrate <=> cis-Aconitate. Citrate <=> cis-Aconitate + H2O (R01325, EC 4.2.1.3). Catalysed by aconitate hydratase: 105317044, 105338798.
3) cis-Aconitate <=> Isocitrate. Isocitrate <=> cis-Aconitate + H2O (R01900, EC 4.2.1.3). Catalysed by aconitate hydratase: 105317044, 105338798.
4) Isocitrate => Glyoxylate. Reaction R00479. No gene is listed for this step.
5) Acetyl-CoA + Glyoxylate => (S)-Malate. Reaction R00472 or R00473 then R10612. No gene is listed for this step.
6) (S)-Malate <=> Oxaloacetate. (S)-Malate + NAD+ <=> Oxaloacetate + NADH + H+ (R00342, EC 1.1.1.37). Catalysed by malate dehydrogenase: 105343888; malate dehydrogenase: 105333137.

## Further reactions
- Acetyl-CoA => Acetoacetyl-CoA. 2 Acetyl-CoA <=> CoA + Acetoacetyl-CoA (R00238, EC 2.3.1.9). Catalysed by acetyl-CoA C-acetyltransferase: 105339623, 105348136.
- (2S)-Ethylmalonyl-CoA <=> (2R)-Ethylmalonyl-CoA (R09979, EC 5.1.99.1). Catalysed by methylmalonyl-CoA/ethylmalonyl-CoA epimerase: 105324487.
- Glycolate <=> Glyoxylate. Glycolate + NADP+ <=> Glyoxylate + NADPH + H+ (R00465, EC 1.1.1.79). Catalysed by glyoxylate/hydroxypyruvate reductase: 105336882, 105338913, 105340243, 105341870, 105343645.
- L-Glutamate => L-Glutamine. ATP + L-Glutamate + Ammonia <=> ADP + Orthophosphate + L-Glutamine (R00253, EC 6.3.1.2). Catalysed by glutamine synthetase: 105322262, 105322265, 105326221, 105326224, 105326835, 117690855.
- Hydroxypyruvate <=> 2-Hydroxy-3-oxopropanoate (R01394, EC 5.3.1.22). Catalysed by hydroxypyruvate isomerase: 105347426.
- D-Glycerate => 2-Phospho-D-glycerate. D-Glycerate + ATP <=> 2-Phospho-D-glycerate + ADP (R08572, EC 2.7.1.165). Catalysed by glycerate 2-kinase: 105331636.
- Acetate => Acetyl-CoA. ATP + Acetate + CoA <=> AMP + Diphosphate + Acetyl-CoA (R00235, EC 6.2.1.1). Catalysed by acetyl-CoA synthetase: 105318496, 105319828.
- 4-Hydroxy-2-oxoglutarate <=> Pyruvate + Glyoxylate (R00470, EC 4.1.3.16). Catalysed by 4-hydroxy-2-oxoglutarate aldolase: 105328725.
- N-Formylderivatives => Formate. L-Formylkynurenine + H2O <=> Formate + L-Kynurenine (R01959, EC 3.5.1.9). Catalysed by arylformamidase: 105336362.

## Modules complete in this genome
- Propanoyl-CoA metabolism, propanoyl-CoA => succinyl-CoA (M00741)
- Glycine cleavage system (M00621)
